Organism: Mus musculus (translated from human by orthology)
Evidence: text mining, prediction, high-throughput screens or automatic expansion of pathway diagrams; not curated as such by hand

Text-mined or predicted regulation:
1. Transcription factors without a cited paper, each regulates transcription of [this gene product]: Cebpa [JASPAR, PAZAR, DoRothEA confidence C]; Clock, Foxo1, Hoxa9 [ReMap, DoRothEA confidence D]; Ctcf, Egr1, Foxa1, Foxp1, Gata2, Mitf, Prdm14, Runx1, Stat1 [PAZAR, DoRothEA confidence D]

Target: Arhgap28
Identifier: Q8BN58
Protein name: Rho GTPase-activating protein 28